Histidine metabolism - Mycobacterium marinum M
KEGG pathway mmi00340
Organism: Mycobacterium marinum M (Prokaryotes > Bacteria > Actinomycetota > Mycobacterium)
Derived from the reference map by orthology, which does not show that the pathway is active here.
Class: Metabolism > Amino acid metabolism

Histidine biosynthesis, PRPP => histidine (module M00026, complete in this genome)
Step 1: 5-Phospho-alpha-D-ribose 1-diphosphate <=> 1-(5-Phospho-D-ribosyl)-ATP. 1-(5-Phospho-D-ribosyl)-ATP + Diphosphate <=> ATP + 5-Phospho-alpha-D-ribose 1-diphosphate (R01071, EC 2.4.2.17). Catalysed by ATP phosphoribosyltransferase: hisG (MMAR_3103).
Step 2: 1-(5-Phospho-D-ribosyl)-ATP => Phosphoribosyl-AMP. 1-(5-Phospho-D-ribosyl)-ATP + H2O <=> Phosphoribosyl-AMP + Diphosphate (R04035, EC 3.6.1.31). Catalysed by phosphoribosyl-ATP pyrophosphohydrolase: hisE (MMAR_3104).
Step 3: Phosphoribosyl-AMP => 5-(5-Phospho-D-ribosylaminoformimino)-1-(5-phosphoribosyl)-imidazole-4-carboxamide. Phosphoribosyl-AMP + H2O <=> 5-(5-Phospho-D-ribosylaminoformimino)-1-(5-phosphoribosyl)-imidazole-4-carboxamide (R04037, EC 3.5.4.19). Catalysed by phosphoribosyl-AMP cyclohydrolase: hisI (MMAR_2402).
Step 4: 5-(5-Phospho-D-ribosylaminoformimino)-1-(5-phosphoribosyl)-imidazole-4-carboxamide <=> N-(5'-Phospho-D-1'-ribulosylformimino)-5-amino-1-(5''-phospho-D-ribosyl)-4-imidazolecarboxamide (R04640, EC 5.3.1.16). Catalysed by phosphoribosyl isomerase A: hisA (MMAR_2399).
Step 5: N-(5'-Phospho-D-1'-ribulosylformimino)-5-amino-1-(5''-phospho-D-ribosyl)-4-imidazolecarboxamide => D-erythro-1-(Imidazol-4-yl)glycerol 3-phosphate. N-(5'-Phospho-D-1'-ribulosylformimino)-5-amino-1-(5''-phospho-D-ribosyl)-4-imidazolecarboxamide + L-Glutamine <=> D-erythro-1-(Imidazol-4-yl)glycerol 3-phosphate + 1-(5'-Phosphoribosyl)-5-amino-4-imidazolecarboxamide + L-Glutamate (R04558, EC 4.3.2.10). Catalysed by imidazole glycerol-phosphate synthase subunit HisF: hisF (MMAR_2401); imidazole glycerol-phosphate synthase subunit HisH: hisH (MMAR_2398).
Step 6: D-erythro-1-(Imidazol-4-yl)glycerol 3-phosphate => 3-(Imidazol-4-yl)-2-oxopropyl phosphate. D-erythro-1-(Imidazol-4-yl)glycerol 3-phosphate <=> 3-(Imidazol-4-yl)-2-oxopropyl phosphate + H2O (R03457, EC 4.2.1.19). Catalysed by imidazoleglycerol-phosphate dehydratase: hisB (MMAR_2397).
Step 7: 3-(Imidazol-4-yl)-2-oxopropyl phosphate <=> L-Histidinol phosphate. L-Histidinol phosphate + 2-Oxoglutarate <=> 3-(Imidazol-4-yl)-2-oxopropyl phosphate + L-Glutamate (R03243, EC 2.6.1.9). Catalysed by histidinol-phosphate aminotransferase: hisC1 (MMAR_2396), cobC (MMAR_3307), hisC2 (MMAR_5326).
Step 8: L-Histidinol phosphate => L-Histidinol. L-Histidinol phosphate + H2O <=> L-Histidinol + Orthophosphate (R03013, EC 3.1.3.15). Catalysed by histidinol-phosphatase: MMAR_1511.
Step 9: L-Histidinol => L-Histidinal. L-Histidinol + NAD+ <=> L-Histidinal + NADH + H+ (R03012, EC 1.1.1.23). Catalysed by histidinol dehydrogenase: hisD (MMAR_2395).
Step 10: L-Histidinal => L-Histidine. L-Histidinal + H2O + NAD+ <=> L-Histidine + NADH + H+ (R01163, EC 1.1.1.23). Catalysed by histidinol dehydrogenase: hisD.

Ergothioneine biosynthesis, bacteria, histidine => ergothioneine (module M01062, complete in this genome)
Step 1: L-Glutamate + L-Cysteine => gamma-L-Glutamyl-L-cysteine. ATP + L-Glutamate + L-Cysteine <=> ADP + Orthophosphate + gamma-L-Glutamyl-L-cysteine (R00894, EC 6.3.2.2). Catalysed by glutamate---cysteine ligase: gshA (MMAR_5215).
Step 2: New starting compound: L-Histidine => Hercynine. L-Histidine + 3 S-Adenosyl-L-methionine + H+ <=> Hercynine + 3 S-Adenosyl-L-homocysteine (R01169, EC 2.1.1.44). Catalysed by L-histidine Nalpha-methyltransferase: MMAR_5212.
Step 3: gamma-L-Glutamyl-L-cysteine + Hercynine => gamma-L-Glutamyl-S-(hercyn-2-yl)-L-cysteine S-oxide. Hercynine + gamma-L-Glutamyl-L-cysteine + Oxygen <=> gamma-L-Glutamyl-S-(hercyn-2-yl)-L-cysteine S-oxide + H2O (R11013, EC 1.14.99.50). Catalysed by gamma-glutamyl hercynylcysteine S-oxide synthase: MMAR_5214.
Step 4: gamma-L-Glutamyl-S-(hercyn-2-yl)-L-cysteine S-oxide => S-(Hercyn-2-yl)-L-cysteine S-oxide. gamma-L-Glutamyl-S-(hercyn-2-yl)-L-cysteine S-oxide + H2O <=> S-(Hercyn-2-yl)-L-cysteine S-oxide + L-Glutamate (R11021, EC 3.5.1.118). Catalysed by gamma-glutamyl hercynylcysteine S-oxide hydrolase: MMAR_5213.
Step 5: S-(Hercyn-2-yl)-L-cysteine S-oxide => Ergothioneine. S-(Hercyn-2-yl)-L-cysteine S-oxide + Reduced acceptor <=> Ergothioneine + Pyruvate + Ammonia + Acceptor (R11023, EC 4.4.1.36). Catalysed by hercynylcysteine S-oxide lyase: csdB (MMAR_5211).

Further reactions
* Imidazole-4-acetaldehyde => Imidazole-4-acetate. Imidazole-4-acetaldehyde + NAD+ + H2O <=> Imidazole-4-acetate + NADH + H+ (R04065, EC 1.2.1.3). Catalysed by aldehyde dehydrogenase (NAD+): MMAR_0359, MMAR_0472, MMAR_2875, MMAR_3965, aldA_1 (MMAR_4246), aldA_2 (MMAR_4322), MMAR_4714, aldA (MMAR_4928).
* N-Methylhistamine => Methylimidazole acetaldehyde. N-Methylhistamine + H2O + Oxygen <=> Methylimidazole acetaldehyde + Ammonia + Hydrogen peroxide (R04674, EC 1.4.3.4). Catalysed by monoamine oxidase: aofH (MMAR_1389), aofH_1 (MMAR_3362).

Modules complete in this genome
* Histidine biosynthesis, PRPP => histidine (M00026)
* Ergothioneine biosynthesis, bacteria, histidine => ergothioneine (M01062)
